Pathway: Fatty acid biosynthesis - Rheinheimera sp. D18
KEGG pathway rhh00061
Organism: Rheinheimera sp. D18 (Prokaryotes > Bacteria > other Gammaproteobacteria > Rheinheimera)
Derived from the reference map by orthology, which does not show that the pathway is active here.
Class: Metabolism > Lipid metabolism

Fatty acid biosynthesis, elongation (module M00083, complete in this genome):
1. Acetyl-[acyl-carrier protein] + Malonyl-[acyl-carrier protein] => Acetoacetyl-[acp]. Acetyl-[acyl-carrier protein] + Malonyl-[acyl-carrier protein] <=> Acetoacetyl-[acp] + CO2 + Acyl-carrier protein (R04355, EC 2.3.1.179, 2.3.1.41). Catalysed by 3-oxoacyl-[acyl-carrier-protein] synthase I: E0Z06_14740, E0Z06_14845, E0Z06_11275; 3-oxoacyl-[acyl-carrier-protein] synthase II: E0Z06_14725, fabF (E0Z06_08125).
2. Acetoacetyl-[acp] <=> (3R)-3-Hydroxybutanoyl-[acyl-carrier protein]. (3R)-3-Hydroxybutanoyl-[acyl-carrier protein] + NADP+ <=> Acetoacetyl-[acp] + NADPH + H+ (R04533, EC 1.1.1.100). Catalysed by 3-oxoacyl-[acyl-carrier protein] reductase: fabG (E0Z06_14730), fabG (E0Z06_08135), E0Z06_05810, E0Z06_10280.
3. (3R)-3-Hydroxybutanoyl-[acyl-carrier protein] <=> But-2-enoyl-[acyl-carrier protein]. (3R)-3-Hydroxybutanoyl-[acyl-carrier protein] <=> But-2-enoyl-[acyl-carrier protein] + H2O (R04428, EC 4.2.1.59). Catalysed by 3-hydroxyacyl-[acyl-carrier protein] dehydratase / trans-2-decenoyl-[acyl-carrier protein] isomerase: fabA (E0Z06_07590); 3-hydroxyacyl-[acyl-carrier-protein] dehydratase: fabZ (E0Z06_11465).
4. But-2-enoyl-[acyl-carrier protein] <=> Butyryl-[acp]. Butyryl-[acp] + NAD+ <=> But-2-enoyl-[acyl-carrier protein] + NADH + H+ (R04429, EC 1.3.1.9). Catalysed by enoyl-[acyl-carrier protein] reductase / trans-2-enoyl-CoA reductase (NAD+): E0Z06_03795.
5. Butyryl-[acp] + Malonyl-[acyl-carrier protein] => 3-Oxohexanoyl-[acp]. Butyryl-[acp] + Malonyl-[acyl-carrier protein] <=> 3-Oxohexanoyl-[acp] + CO2 + Acyl-carrier protein (R04952, EC 2.3.1.179, 2.3.1.41). Catalysed by 3-oxoacyl-[acyl-carrier-protein] synthase I: E0Z06_14740, E0Z06_14845, E0Z06_11275; 3-oxoacyl-[acyl-carrier-protein] synthase II: E0Z06_14725, fabF.
6. 3-Oxohexanoyl-[acp] <=> (3R)-3-Hydroxyhexanoyl-[acyl-carrier protein]. (3R)-3-Hydroxyhexanoyl-[acyl-carrier protein] + NADP+ <=> 3-Oxohexanoyl-[acp] + NADPH + H+ (R04953, EC 1.1.1.100). Catalysed by 3-oxoacyl-[acyl-carrier protein] reductase: fabG, E0Z06_05810, E0Z06_10280.
7. (3R)-3-Hydroxyhexanoyl-[acyl-carrier protein] <=> trans-Hex-2-enoyl-[acp]. (3R)-3-Hydroxyhexanoyl-[acyl-carrier protein] <=> trans-Hex-2-enoyl-[acp] + H2O (R04954, EC 4.2.1.59). Catalysed by 3-hydroxyacyl-[acyl-carrier protein] dehydratase / trans-2-decenoyl-[acyl-carrier protein] isomerase: fabA; 3-hydroxyacyl-[acyl-carrier-protein] dehydratase: fabZ.
8. trans-Hex-2-enoyl-[acp] <=> Hexanoyl-[acp]. Hexanoyl-[acp] + NAD+ <=> trans-Hex-2-enoyl-[acp] + NADH + H+ (R04955, EC 1.3.1.9). Catalysed by enoyl-[acyl-carrier protein] reductase / trans-2-enoyl-CoA reductase (NAD+): E0Z06_03795.
9. Hexanoyl-[acp] + Malonyl-[acyl-carrier protein] => 3-Oxooctanoyl-[acp]. Hexanoyl-[acp] + Malonyl-[acyl-carrier protein] <=> 3-Oxooctanoyl-[acp] + CO2 + Acyl-carrier protein (R04957, EC 2.3.1.179, 2.3.1.41). Catalysed by 3-oxoacyl-[acyl-carrier-protein] synthase I: E0Z06_14740, E0Z06_14845, E0Z06_11275; 3-oxoacyl-[acyl-carrier-protein] synthase II: E0Z06_14725, fabF.
10. 3-Oxooctanoyl-[acp] <=> (3R)-3-Hydroxyoctanoyl-[acyl-carrier protein]. (3R)-3-Hydroxyoctanoyl-[acyl-carrier protein] + NADP+ <=> 3-Oxooctanoyl-[acp] + NADPH + H+ (R04536, EC 1.1.1.100). Catalysed by 3-oxoacyl-[acyl-carrier protein] reductase: fabG, E0Z06_05810, E0Z06_10280.
11. (3R)-3-Hydroxyoctanoyl-[acyl-carrier protein] <=> trans-Oct-2-enoyl-[acp]. (3R)-3-Hydroxyoctanoyl-[acyl-carrier protein] <=> trans-Oct-2-enoyl-[acp] + H2O (R04537, EC 4.2.1.59). Catalysed by 3-hydroxyacyl-[acyl-carrier protein] dehydratase / trans-2-decenoyl-[acyl-carrier protein] isomerase: fabA; 3-hydroxyacyl-[acyl-carrier-protein] dehydratase: fabZ.
12. trans-Oct-2-enoyl-[acp] <=> Octanoyl-[acp]. Octanoyl-[acp] + NAD+ <=> trans-Oct-2-enoyl-[acp] + NADH + H+ (R04958, EC 1.3.1.9). Catalysed by enoyl-[acyl-carrier protein] reductase / trans-2-enoyl-CoA reductase (NAD+): E0Z06_03795.
13. Octanoyl-[acp] + Malonyl-[acyl-carrier protein] => 3-Oxodecanoyl-[acp]. Octanoyl-[acp] + Malonyl-[acyl-carrier protein] <=> 3-Oxodecanoyl-[acp] + CO2 + Acyl-carrier protein (R04960, EC 2.3.1.179, 2.3.1.41). Catalysed by 3-oxoacyl-[acyl-carrier-protein] synthase I: E0Z06_14740, E0Z06_14845, E0Z06_11275; 3-oxoacyl-[acyl-carrier-protein] synthase II: E0Z06_14725, fabF.
14. 3-Oxodecanoyl-[acp] <=> (3R)-3-Hydroxydecanoyl-[acyl-carrier protein]. (3R)-3-Hydroxydecanoyl-[acyl-carrier protein] + NADP+ <=> 3-Oxodecanoyl-[acp] + NADPH (R04534, EC 1.1.1.100). Catalysed by 3-oxoacyl-[acyl-carrier protein] reductase: fabG, E0Z06_05810, E0Z06_10280.
15. (3R)-3-Hydroxydecanoyl-[acyl-carrier protein] <=> trans-Dec-2-enoyl-[acp]. (3R)-3-Hydroxydecanoyl-[acyl-carrier protein] <=> trans-Dec-2-enoyl-[acp] + H2O (R04535, EC 4.2.1.59). Catalysed by 3-hydroxyacyl-[acyl-carrier protein] dehydratase / trans-2-decenoyl-[acyl-carrier protein] isomerase: fabA; 3-hydroxyacyl-[acyl-carrier-protein] dehydratase: fabZ.
16. trans-Dec-2-enoyl-[acp] <=> Decanoyl-[acp]. Decanoyl-[acp] + NAD+ <=> trans-Dec-2-enoyl-[acp] + NADH + H+ (R04961, EC 1.3.1.9). Catalysed by enoyl-[acyl-carrier protein] reductase / trans-2-enoyl-CoA reductase (NAD+): E0Z06_03795.
17. Decanoyl-[acp] + Malonyl-[acyl-carrier protein] => 3-Oxododecanoyl-[acp]. Decanoyl-[acp] + Malonyl-[acyl-carrier protein] <=> 3-Oxododecanoyl-[acp] + CO2 + Acyl-carrier protein (R04963, EC 2.3.1.179, 2.3.1.41). Catalysed by 3-oxoacyl-[acyl-carrier-protein] synthase I: E0Z06_14740, E0Z06_14845, E0Z06_11275; 3-oxoacyl-[acyl-carrier-protein] synthase II: E0Z06_14725, fabF.
18. 3-Oxododecanoyl-[acp] <=> (3R)-3-Hydroxydodecanoyl-[acyl-carrier protein]. (3R)-3-Hydroxydodecanoyl-[acyl-carrier protein] + NADP+ <=> 3-Oxododecanoyl-[acp] + NADPH + H+ (R04964, EC 1.1.1.100). Catalysed by 3-oxoacyl-[acyl-carrier protein] reductase: fabG, E0Z06_05810, E0Z06_10280.
19. (3R)-3-Hydroxydodecanoyl-[acyl-carrier protein] <=> trans-Dodec-2-enoyl-[acp]. (3R)-3-Hydroxydodecanoyl-[acyl-carrier protein] <=> trans-Dodec-2-enoyl-[acp] + H2O (R04965, EC 4.2.1.59). Catalysed by 3-hydroxyacyl-[acyl-carrier protein] dehydratase / trans-2-decenoyl-[acyl-carrier protein] isomerase: fabA; 3-hydroxyacyl-[acyl-carrier-protein] dehydratase: fabZ.
20. trans-Dodec-2-enoyl-[acp] <=> Dodecanoyl-[acyl-carrier protein]. Dodecanoyl-[acyl-carrier protein] + NAD+ <=> trans-Dodec-2-enoyl-[acp] + NADH + H+ (R04724, EC 1.3.1.9). Catalysed by enoyl-[acyl-carrier protein] reductase / trans-2-enoyl-CoA reductase (NAD+): E0Z06_03795.
21. Dodecanoyl-[acyl-carrier protein] + Malonyl-[acyl-carrier protein] => 3-Oxotetradecanoyl-[acp]. Dodecanoyl-[acyl-carrier protein] + Malonyl-[acyl-carrier protein] <=> 3-Oxotetradecanoyl-[acp] + CO2 + Acyl-carrier protein (R04726, EC 2.3.1.179, 2.3.1.41). Catalysed by 3-oxoacyl-[acyl-carrier-protein] synthase I: E0Z06_14740, E0Z06_14845, E0Z06_11275; 3-oxoacyl-[acyl-carrier-protein] synthase II: E0Z06_14725, fabF.
22. 3-Oxotetradecanoyl-[acp] <=> (3R)-3-Hydroxytetradecanoyl-[acyl-carrier protein]. (3R)-3-Hydroxytetradecanoyl-[acyl-carrier protein] + NADP+ <=> 3-Oxotetradecanoyl-[acp] + NADPH + H+ (R04566, EC 1.1.1.100). Catalysed by 3-oxoacyl-[acyl-carrier protein] reductase: fabG, E0Z06_05810, E0Z06_10280.
23. (3R)-3-Hydroxytetradecanoyl-[acyl-carrier protein] <=> trans-Tetradec-2-enoyl-[acp]. (3R)-3-Hydroxytetradecanoyl-[acyl-carrier protein] <=> trans-Tetradec-2-enoyl-[acp] + H2O (R04568, EC 4.2.1.59). Catalysed by 3-hydroxyacyl-[acyl-carrier protein] dehydratase / trans-2-decenoyl-[acyl-carrier protein] isomerase: fabA; 3-hydroxyacyl-[acyl-carrier-protein] dehydratase: fabZ.
24. trans-Tetradec-2-enoyl-[acp] <=> Tetradecanoyl-[acp]. Tetradecanoyl-[acp] + NAD+ <=> trans-Tetradec-2-enoyl-[acp] + NADH + H+ (R04966, EC 1.3.1.9). Catalysed by enoyl-[acyl-carrier protein] reductase / trans-2-enoyl-CoA reductase (NAD+): E0Z06_03795.
25. Tetradecanoyl-[acp] + Malonyl-[acyl-carrier protein] => 3-Oxohexadecanoyl-[acp]. Tetradecanoyl-[acp] + Malonyl-[acyl-carrier protein] <=> 3-Oxohexadecanoyl-[acp] + CO2 + Acyl-carrier protein (R04968, EC 2.3.1.179, 2.3.1.41). Catalysed by 3-oxoacyl-[acyl-carrier-protein] synthase I: E0Z06_14740, E0Z06_14845, E0Z06_11275; 3-oxoacyl-[acyl-carrier-protein] synthase II: E0Z06_14725, fabF.
26. 3-Oxohexadecanoyl-[acp] <=> (3R)-3-Hydroxypalmitoyl-[acyl-carrier protein]. (3R)-3-Hydroxypalmitoyl-[acyl-carrier protein] + NADP+ <=> 3-Oxohexadecanoyl-[acp] + NADPH + H+ (R04543, EC 1.1.1.100). Catalysed by 3-oxoacyl-[acyl-carrier protein] reductase: fabG, E0Z06_05810, E0Z06_10280.
27. (3R)-3-Hydroxypalmitoyl-[acyl-carrier protein] <=> trans-Hexadec-2-enoyl-[acp]. (3R)-3-Hydroxypalmitoyl-[acyl-carrier protein] <=> trans-Hexadec-2-enoyl-[acp] + H2O (R04544, EC 4.2.1.59). Catalysed by 3-hydroxyacyl-[acyl-carrier protein] dehydratase / trans-2-decenoyl-[acyl-carrier protein] isomerase: fabA; 3-hydroxyacyl-[acyl-carrier-protein] dehydratase: fabZ.
28. trans-Hexadec-2-enoyl-[acp] <=> Hexadecanoyl-[acp]. Hexadecanoyl-[acp] + NAD+ <=> trans-Hexadec-2-enoyl-[acp] + NADH + H+ (R04969, EC 1.3.1.9). Catalysed by enoyl-[acyl-carrier protein] reductase / trans-2-enoyl-CoA reductase (NAD+): E0Z06_03795.

Fatty acid biosynthesis, initiation (module M00082, complete in this genome):
1. Acetyl-CoA <=> Malonyl-CoA. ATP + Acetyl-CoA + HCO3- <=> ADP + Orthophosphate + Malonyl-CoA (R00742, EC 6.4.1.2). Catalysed by acetyl-CoA carboxylase, biotin carboxylase subunit: accC (E0Z06_12385); acetyl-CoA carboxylase carboxyl transferase subunit alpha: accA (E0Z06_11440); acetyl-CoA carboxylase carboxyl transferase subunit beta: E0Z06_04980; acetyl-CoA carboxylase biotin carboxyl carrier protein: E0Z06_12380.
2. Malonyl-CoA => Malonyl-[acyl-carrier protein]. Malonyl-CoA + Acyl-carrier protein <=> CoA + Malonyl-[acyl-carrier protein] (R01626, EC 2.3.1.39). Catalysed by [acyl-carrier-protein] S-malonyltransferase: fabD (E0Z06_08140).
3. From the substrate of step 1: Acetyl-CoA => Acetyl-[acyl-carrier protein]. Reaction R01624. No gene is listed for this step.
4. Acetyl-[acyl-carrier protein] + Malonyl-[acyl-carrier protein] => Acetoacetyl-[acp]. Reaction R04355 (E0Z06_14740, E0Z06_14845, E0Z06_11275, E0Z06_14725, fabF), as in step 1 of module M00083.
  Alternative to steps 3-4: Acetyl-CoA + Malonyl-[acyl-carrier protein] => Acetoacetyl-[acp]. Acetyl-CoA + Malonyl-[acyl-carrier protein] <=> Acetoacetyl-[acp] + CoA + CO2 (R10707, EC 2.3.1.180). Catalysed by 3-oxoacyl-[acyl-carrier-protein] synthase III: E0Z06_14825, E0Z06_08145.

Further reactions:
  Hexadecanoic acid => Palmitoyl-CoA. ATP + Hexadecanoic acid + CoA <=> AMP + Palmitoyl-CoA + Diphosphate (R01280, EC 6.2.1.3). Catalysed by long-chain-fatty-acid---CoA ligase: fadD (E0Z06_05600).
  Acyl-[acyl-carrier protein] + Malonyl-[acyl-carrier protein] => 3-Oxoacyl-[acyl-carrier protein]. Acyl-[acyl-carrier protein] + Malonyl-[acyl-carrier protein] <=> 3-Oxoacyl-[acyl-carrier protein] + CO2 + Acyl-carrier protein (R02768, EC 2.3.1.179, 2.3.1.41). Catalysed by 3-oxoacyl-[acyl-carrier-protein] synthase I: E0Z06_14740, E0Z06_14845, E0Z06_11275; 3-oxoacyl-[acyl-carrier-protein] synthase II: E0Z06_14725, fabF.
  3-Oxoacyl-[acyl-carrier protein] <=> (3R)-3-Hydroxyacyl-[acyl-carrier protein]. (3R)-3-Hydroxyacyl-[acyl-carrier protein] + NADP+ <=> 3-Oxoacyl-[acyl-carrier protein] + NADPH + H+ (R02767, EC 1.1.1.100). Catalysed by 3-oxoacyl-[acyl-carrier protein] reductase: fabG, E0Z06_05810, E0Z06_10280.
  (3R)-3-Hydroxyacyl-[acyl-carrier protein] <=> trans-2,3-Dehydroacyl-[acyl-carrier protein]. (3R)-3-Hydroxyacyl-[acyl-carrier protein] <=> trans-2,3-Dehydroacyl-[acyl-carrier protein] + H2O (R10208, EC 4.2.1.59). Catalysed by 3-hydroxyacyl-[acyl-carrier protein] dehydratase / trans-2-decenoyl-[acyl-carrier protein] isomerase: fabA; 3-hydroxyacyl-[acyl-carrier-protein] dehydratase: fabZ.
  trans-2,3-Dehydroacyl-[acyl-carrier protein] <=> Acyl-[acyl-carrier protein]. Acyl-[acyl-carrier protein] + NAD+ <=> trans-2,3-Dehydroacyl-[acyl-carrier protein] + NADH + H+ (R01403, EC 1.3.1.9). Catalysed by enoyl-[acyl-carrier protein] reductase / trans-2-enoyl-CoA reductase (NAD+): E0Z06_03795.
  Hexadecanoyl-[acp] + Malonyl-[acyl-carrier protein] => 3-Oxostearoyl-[acp]. Hexadecanoyl-[acp] + Malonyl-[acyl-carrier protein] <=> 3-Oxostearoyl-[acp] + Acyl-carrier protein + CO2 (R07762, EC 2.3.1.179, 2.3.1.41). Catalysed by 3-oxoacyl-[acyl-carrier-protein] synthase I: E0Z06_14740, E0Z06_14845, E0Z06_11275; 3-oxoacyl-[acyl-carrier-protein] synthase II: E0Z06_14725, fabF.
  3-Oxostearoyl-[acp] <=> (3R)-3-Hydroxyoctadecanoyl-[acyl-carrier protein]. 3-Oxostearoyl-[acp] + NADPH + H+ <=> (3R)-3-Hydroxyoctadecanoyl-[acyl-carrier protein] + NADP+ (R07763, EC 1.1.1.100). Catalysed by 3-oxoacyl-[acyl-carrier protein] reductase: fabG, E0Z06_05810, E0Z06_10280.
  (3R)-3-Hydroxyoctadecanoyl-[acyl-carrier protein] <=> (2E)-Octadecenoyl-[acp]. (3R)-3-Hydroxyoctadecanoyl-[acyl-carrier protein] <=> (2E)-Octadecenoyl-[acp] + H2O (R07764, EC 2.3.1.-, 4.2.1.-). Catalysed by 3-hydroxyacyl-[acyl-carrier-protein] dehydratase: fabZ.
  trans-Dec-2-enoyl-[acp] <=> cis-Dec-3-enoyl-[acp] (R07639, EC 5.3.3.14). Catalysed by 3-hydroxyacyl-[acyl-carrier protein] dehydratase / trans-2-decenoyl-[acyl-carrier protein] isomerase: fabA.
  Long-chain fatty acid => Long-chain acyl-CoA. ATP + Long-chain fatty acid + CoA <=> AMP + Diphosphate + Long-chain acyl-CoA (R00390, EC 6.2.1.3). Catalysed by long-chain-fatty-acid---CoA ligase: fadD.

Other genes on the map:
  E0Z06_14800: acyl carrier protein [K02078]
  E0Z06_14805: acyl carrier protein [K02078]
  E0Z06_14850: acyl carrier protein [K02078]
  E0Z06_08130: acyl carrier protein [K02078]

Modules complete in this genome:
  beta-Oxidation, acyl-CoA synthesis (M00086)
  Fatty acid biosynthesis, initiation (M00082)
  Fatty acid biosynthesis, elongation (M00083)
